# C5-Branched dibasic acid metabolism - Meiothermus taiwanensis
KEGG pathway mtai00660
Organism: Meiothermus taiwanensis (Prokaryotes > Bacteria > Deinococcota > Meiothermus)
Projected from a reference pathway through KEGG orthologs, so not all of it need apply to this organism.
Class: Metabolism > Carbohydrate metabolism

Isoleucine biosynthesis, pyruvate => 2-oxobutanoate (module M00535, partly present):
(1) Pyruvate => (R)-2-Methylmalate. Reaction R07399. No gene is listed for this step.
(2) (R)-2-Methylmalate <=> 2-Methylmaleate. (R)-2-Methylmalate <=> 2-Methylmaleate + H2O (R03896, EC 4.2.1.35). Catalysed by 3-isopropylmalate/(R)-2-methylmalate dehydratase large subunit: Mtai_v1c11170; 3-isopropylmalate/(R)-2-methylmalate dehydratase small subunit: Mtai_v1c11200.
(3) 2-Methylmaleate <=> D-erythro-3-Methylmalate. 2-Methylmaleate + H2O <=> D-erythro-3-Methylmalate (R03898, EC 4.2.1.35). Catalysed by 3-isopropylmalate/(R)-2-methylmalate dehydratase large subunit: Mtai_v1c11170; 3-isopropylmalate/(R)-2-methylmalate dehydratase small subunit: Mtai_v1c11200.
(4) D-erythro-3-Methylmalate <=> 2-Oxobutanoate. 2-Oxobutanoate + CO2 + NADH + H+ <=> D-erythro-3-Methylmalate + NAD+ (R00994, EC 1.1.1.85). Catalysed by 3-isopropylmalate dehydrogenase: Mtai_v1c11210.

Further reactions:
Pyruvate => Parapyruvate. Parapyruvate <=> 2 Pyruvate (R00008, EC 4.1.3.17). Catalysed by 4-hydroxy-4-methyl-2-oxoglutarate aldolase: Mtai_v1c22820.
Pyruvate => (S)-2-Acetolactate. (S)-2-Acetolactate + CO2 <=> 2 Pyruvate (R00226, EC 2.2.1.6). Catalysed by acetolactate synthase I/II/III large subunit: Mtai_v1c10590; acetolactate synthase I/III small subunit: Mtai_v1c10600.
Itaconate <=> Itaconyl-CoA. ATP + Itaconate + CoA <=> ADP + Orthophosphate + Itaconyl-CoA (R02404, EC 6.2.1.5). Catalysed by succinyl-CoA synthetase alpha subunit: Mtai_v1c16080; succinyl-CoA synthetase beta subunit: Mtai_v1c16070.
